L-tryptophan biosynthesis in Thiocapsa marina 5811

Class: Amino-acid biosynthesis. Proteins placed by automatic annotation (unreviewed entries).

Sub-pathway: L-tryptophan from chorismate
Step 1 of 5: anthranilate synthase (EC 4.1.3.27). Genes: trpE (ThimaDRAFT_1434, F9U932)
  chorismate + L-glutamine = anthranilate + pyruvate + L-glutamate + H(+) [RHEA:21732]
Step 2 of 5: anthranilate phosphoribosyltransferase (EC 2.4.2.18). Genes: trpD (ThimaDRAFT_1430, F9U928)
  N-(5-phospho-beta-D-ribosyl)anthranilate + diphosphate = 5-phospho-alpha-D-ribose 1-diphosphate + anthranilate [RHEA:11768]
Step 3 of 5: phosphoribosylanthranilate isomerase (EC 5.3.1.24). Genes: trpF (ThimaDRAFT_3672, F9UFG9)
  N-(5-phospho-beta-D-ribosyl)anthranilate = 1-(2-carboxyphenylamino)-1-deoxy-D-ribulose 5-phosphate [RHEA:21540]
Step 4 of 5: indole-3-glycerol-phosphate synthase (EC 4.1.1.48). Genes: trpC (ThimaDRAFT_1429, F9U927)
  1-(2-carboxyphenylamino)-1-deoxy-D-ribulose 5-phosphate + H(+) = (1S,2R)-1-C-(indol-3-yl)glycerol 3-phosphate + CO2 + H2O [RHEA:23476]
Step 5 of 5: tryptophan synthase (EC 4.2.1.20). Genes: trpB (ThimaDRAFT_0775, F9U773), trpB (ThimaDRAFT_3673, F9UFH0), trpA (ThimaDRAFT_3674, F9UFH1)
  (1S,2R)-1-C-(indol-3-yl)glycerol 3-phosphate + L-serine = D-glyceraldehyde 3-phosphate + L-tryptophan + H2O [RHEA:10532]
